# Adherens junction - Echinops telfairi (small Madagascar hedgehog)
KEGG pathway etf04520
Organism: Echinops telfairi (small Madagascar hedgehog) (Eukaryotes > Animals > Mammals > other Eutheria)
Projected from a reference pathway through KEGG orthologs, so not all of it need apply to this organism.
Class: Cellular Processes > Cellular community - eukaryotes

Cell-cell adherens junctions (AJs), the most common type of intercellular adhesions, are important for maintaining tissue architecture and cell polarity and can limit cell movement and proliferation. At AJs, E-cadherin serves as an essential cell adhesion molecules (CAMs). The cytoplasmic tail binds beta-catenin, which in turn binds alpha-catenin. Alpha-catenin is associated with F-actin bundles directly and indirectly. The integrity of the cadherin-catenin complex is negatively regulated by phosphorylation of beta-catenin by receptor tyrosine kinases (RTKs) and cytoplasmic tyrosine kinases (Fer, Fyn, Yes, and Src), which leads to dissociation of the cadherin-catenin complex. Integrity of this complex is positively regulated by beta -catenin phosphorylation by casein kinase II, and dephosphorylation by protein tyrosine phosphatases. Changes in the phosphorylation state of beta-catenin affect cell-cell adhesion, cell migration and the level of signaling beta-catenin. Wnt signaling acts as a positive regulator of beta-catenin by inhibiting beta-catenin degradation, which stabilizes beta-catenin, and causes its accumulation. Cadherin may acts as a negative regulator of signaling beta-catenin as it binds beta-catenin at the cell surface and thereby sequesters it from the nucleus. Nectins also function as CAMs at AJs, but are more highly concentrated at AJs than E-cadherin. Nectins transduce signals through Cdc42 and Rac, which reorganize the actin cytoskeleton, regulate the formation of AJs, and strengthen cell-cell adhesion.

[Interactions and regulation (reference wiring, genes placed by orthology)]
  Key: -> activation, -| inhibition, => induced expression, =| repressed expression, --- binding, -+- dissociation, ..> indirect effect, -/- lost interaction, ... state change.
  NECTIN1 group (NECTIN1, NECTIN2, NECTIN3, NECTIN4) --- NECTIN1 group
  NECTIN1 group -> PARD3
  NECTIN1 group ..> SRC
  SRC -> FARP2 (phosphorylation)
  SRC ..> RAC1/RAC2/RAC3
  FARP2 -> CDC42/101644037 [CDC42]
  CDC42/101644037 [CDC42] -> WASL; WAS; IQGAP1
  CDC42/101644037 [CDC42] ..> RAC1/RAC2/RAC3
  WASL -> 101659333 [ACTB_G1]
  101659333 [ACTB_G1] --- ACTN4/ACTN1; VCL; TJP1; CTNNA1/CTNNA2
  ACTN4/ACTN1 --- LMO7; SSX2IP
  LMO7 --- AFDN
  AFDN --- NECTIN1 group
  AFDN -> 101659333 [ACTB_G1]
  SSX2IP --- AFDN
  CTNNA1/CTNNA2 --- ACTN4/ACTN1; VCL; CTNNB1
  VCL --- SORBS1
  SORBS1 --- AFDN
  WAS -> 101659333 [ACTB_G1]
  IQGAP1 -> 101659333 [ACTB_G1]
  RAC1/RAC2/RAC3 -> IQGAP1; the complex of WASF2/WASF1/WASF3 + BAIAP2
  the complex of WASF2/WASF1/WASF3 + BAIAP2 -> 101659333 [ACTB_G1]
  CTNND1 -> RAC1 group (RAC1, CDC42, RAC2, RAC3, 101644037 [CDC42])
  RAC1 group -| IQGAP1
  ACP1/115870145 [ACP1]/105978591 [ACP1] -> CTNNB1 (dephosphorylation)
  PTPRM -> CTNNB1; CTNND1 (dephosphorylation)
  CDH1 --- CDH1; CTNNB1
  CSNK2A1 group (CSNK2A1, CSNK2A2, CSNK2B, 101651641 [CSNK2A], 105979787 [CSNK2A]) -> CTNNB1 (phosphorylation)
  RHOA -> 101659333 [ACTB_G1]
  PTPRB -> CTNNB1 (dephosphorylation)
  PTPRF -> CTNNB1 (dephosphorylation)
  PTPN1 -> CTNNB1 (dephosphorylation)
  PTPN6 -> CTNND1 (dephosphorylation)
  PTPRJ -> CTNND1 (dephosphorylation)
  CTNND1 -| RHOA
  TCF7 group (TCF7, TCF7L1, TCF7L2, LEF1) --- CTNNB1
  IGF1R -| CTNNB1 (phosphorylation)
  CTNNB1 -> CTNNB1
  CDH1 -+- CDH1; CTNNB1
  IQGAP1 -| CTNNB1
  SRC -| CTNNB1 (phosphorylation)
  YES1/101661344 [YES1] -| CTNND1 (phosphorylation)
  YES1/101661344 [YES1] -> FYN; FER (phosphorylation)
  FER -| CTNNB1; CTNND1 (phosphorylation)
  FYN -| CTNNB1; CTNND1 (phosphorylation)
  CTNNA1/CTNNA2 -+- CTNNB1; 101659333 [ACTB_G1]
  CTNNA1/CTNNA2 --- TJP1; AFDN
  101659333 [ACTB_G1] --- AFDN
  CDH5 --- CDH5
  CDH5 --- CTNNB1
  CTNNB1 --- CCM2
  CCM2 --- PDCD10; SMURF2/SMURF1
  SMURF2/SMURF1 -| RHOA (ubiquitination)
  RHOA -> ROCK1/ROCK2
  ROCK1/ROCK2 -> MYL2 group (MYL2, MYL5, MYL7, MYL9, MYL10, MYL11, 101664547 [MYL12], 101648460 [MYL12], 101662723 [MYL12], 101641066 [MYL12], 101657522 [MYL12]) (phosphorylation)
  MET -| CTNND1; CTNNB1 (phosphorylation)
  EGFR/ERBB2 -| CTNND1; CTNNB1 (phosphorylation)
  EGFR/ERBB2 ..> MAPK3/MAPK1
  MAPK3/MAPK1 ..> SNAI2
  FGFR1 ..> SNAI1
  TGFBR2/TGFBR1 ..> SNAI1; the complex of SMAD4 + SMAD3
  HEG1 --- KRIT1
  KRIT1 --- CCM2; RAP1A group (RAP1A, RAP1B, 101664314 [RAP1B], 101641765 [RAP1B])
  RAP1A group --- the complex of RASIP1 + RADIL
  ARHGAP29 --- RASIP1
  ARHGAP29 -| RHOA
  RASIP1 --- the complex of RASIP1 + RADIL
  MAP3K7 -> NLK (phosphorylation)

[Genes]
  NECTIN1 (101656725): nectin-1 [K06081]
  NECTIN2 (101659021): nectin-2 isoform X1 [K06531]
  NECTIN3 (101653872): nectin-3 [K06592]
  NECTIN4 (101654060): nectin-4 [K06593]
  PARD3 (101653959): partitioning defective 3 homolog [K04237]
  SRC (101640115): proto-oncogene tyrosine-protein kinase Src isoform X1 [K05704; EC 2.7.10.2]
  FARP2 (101646033): FERM, ARHGEF and pleckstrin domain-containing protein 2 [K06082]
  101644037: cell division control protein 42 homolog [K04393]
  CDC42 (101647533): cell division control protein 42 homolog [K04393]
  RAC1 (101644576): ras-related C3 botulinum toxin substrate 1 [K04392]
  RAC2 (101656762): ras-related C3 botulinum toxin substrate 2 [K07860]
  RAC3 (101660384): ras-related C3 botulinum toxin substrate 3 [K07861]
  WASL (101656077): neural Wiskott-Aldrich syndrome protein [K23612]
  WAS (101643118): wiskott-Aldrich syndrome protein [K05747]
  IQGAP1 (101651283): ras GTPase-activating-like protein IQGAP1 [K16848]
  BAIAP2 (101649303): brain-specific angiogenesis inhibitor 1-associated protein 2 isoform X1 [K05627]
  WASF1 (101661292): wiskott-Aldrich syndrome protein family member 1 isoform X1 [K05753]
  WASF2 (101654813): wiskott-Aldrich syndrome protein family member 2 [K05748]
  WASF3 (101660319): wiskott-Aldrich syndrome protein family member 3 isoform X1 [K06083]
  AFDN (101651254): afadin isoform X1 [K05702]
  LMO7 (101655465): LIM domain only protein 7 isoform X1 [K06084]
  SSX2IP (101648825): afadin- and alpha-actinin-binding protein isoform X2 [K06085]
  SORBS1 (101652912): sorbin and SH3 domain-containing protein 1 isoform X9 [K06086]
  ACTN4 (101649676): alpha-actinin-4 isoform X5 [K05699]
  ACTN1 (101641688): alpha-actinin-1 [K05699]
  VCL (101645821): vinculin isoform X2 [K05700]
  TJP1 (101654621): tight junction protein ZO-1 [K05701]
  CDH1 (101662126): cadherin-1 [K05689]
  CTNND1 (101653729): catenin delta-1 isoform X1 [K05690]
  CTNNB1 (101656388): catenin beta-1 [K02105]
  CTNNA1 (101641349): catenin alpha-1 [K05691]
  CTNNA2 (101652450): catenin alpha-2 isoform X3 [K05691]
  101659333: LOW QUALITY PROTEIN: actin, cytoplasmic 2-like [K05692]
  RHOA (101662299): transforming protein RhoA [K04513]
  115870145: low molecular weight phosphotyrosine protein phosphatase-like [K14394; EC 3.1.3.2, 3.1.3.48]
  ACP1 (101642990): low molecular weight phosphotyrosine protein phosphatase isoform X1 [K14394; EC 3.1.3.2, 3.1.3.48]
  105978591: low molecular weight phosphotyrosine protein phosphatase [K14394; EC 3.1.3.2, 3.1.3.48]
  PTPRM (101643391): receptor-type tyrosine-protein phosphatase mu isoform X1 [K05693; EC 3.1.3.48]
  PTPRB (101639293): receptor-type tyrosine-protein phosphatase beta isoform X1 [K05694; EC 3.1.3.48]
  PTPRF (101642321): receptor-type tyrosine-protein phosphatase F [K05695; EC 3.1.3.48]
  PTPN1 (101664386): tyrosine-protein phosphatase non-receptor type 1 isoform X1 [K05696; EC 3.1.3.48]
  PTPN6 (101662456): tyrosine-protein phosphatase non-receptor type 6 [K05697; EC 3.1.3.48]
  PTPRJ (101663322): receptor-type tyrosine-protein phosphatase eta [K05698; EC 3.1.3.48]
  101651641: LOW QUALITY PROTEIN: casein kinase II subunit alpha'-like [K03097; EC 2.7.11.1]
  105979787: casein kinase II subunit alpha'-like [K03097; EC 2.7.11.1]
  CSNK2A1 (101641785): casein kinase II subunit alpha isoform X1 [K03097; EC 2.7.11.1]
  CSNK2A2 (101654183): casein kinase II subunit alpha' [K03097; EC 2.7.11.1]
  CSNK2B (101657545): casein kinase II subunit beta [K03115]
  TCF7 (101657040): transcription factor 7 isoform X2 [K02620]
  TCF7L1 (101655177): transcription factor 7-like 1 [K04490]
  TCF7L2 (101657493): transcription factor 7-like 2 isoform X1 [K04491]
  LEF1 (101645834): lymphoid enhancer-binding factor 1 [K04492]
  IGF1R (101643319): insulin-like growth factor 1 receptor [K05087; EC 2.7.10.1]
  INSR (101657077): insulin receptor [K04527; EC 2.7.10.1]
  MET (101651069): hepatocyte growth factor receptor [K05099; EC 2.7.10.1]
  EGFR (101652848): epidermal growth factor receptor [K04361; EC 2.7.10.1]
  ERBB2 (101647544): receptor tyrosine-protein kinase erbB-2 [K05083; EC 2.7.10.1]
  FGFR1 (101650479): fibroblast growth factor receptor 1 isoform X1 [K04362; EC 2.7.10.1]
  FER (101639421): tyrosine-protein kinase Fer [K08889; EC 2.7.10.2]
  FYN (101664321): tyrosine-protein kinase Fyn [K05703; EC 2.7.10.2]
  101661344: LOW QUALITY PROTEIN: tyrosine-protein kinase Yes-like [K05705; EC 2.7.10.2]
  YES1 (101639844): tyrosine-protein kinase Yes [K05705; EC 2.7.10.2]
  MAPK3 (101648971): mitogen-activated protein kinase 3 [K04371; EC 2.7.11.24]
  MAPK1 (101661786): mitogen-activated protein kinase 1 [K04371; EC 2.7.11.24]
  SNAI2 (101657772): zinc finger protein SNAI2 [K05706]
  SNAI1 (101642726): zinc finger protein SNAI1 [K05707]
  TGFBR1 (101652427): TGF-beta receptor type-1 [K04674; EC 2.7.11.30]
  TGFBR2 (101660774): TGF-beta receptor type-2 [K04388; EC 2.7.11.30]
  SMAD3 (105979476): mothers against decapentaplegic homolog 3 [K23605]
  SMAD4 (101648760): mothers against decapentaplegic homolog 4 [K04501]
  CREBBP (101641939): CREB-binding protein [K04498; EC 2.3.1.48]
  EP300 (101647070): histone acetyltransferase p300 isoform X2 [K04498; EC 2.3.1.48]
  MAP3K7 (101647452): mitogen-activated protein kinase kinase kinase 7 isoform X1 [K04427; EC 2.7.11.25]
  NLK (101659623): serine/threonine-protein kinase NLK [K04468; EC 2.7.11.24]
  CDH5 (101649493): cadherin-5 [K06533]
  HEG1 (101646505): protein HEG homolog 1 [K24472]
  KRIT1 (101644347): krev interaction trapped protein 1 isoform X1 [K17705]
  CCM2 (101661948): cerebral cavernous malformations 2 protein [K26416]
  PDCD10 (101653028): programmed cell death protein 10 [K18269]
  SMURF2 (101660885): E3 ubiquitin-protein ligase SMURF2 [K04678; EC 2.3.2.26]
  SMURF1 (101649606): E3 ubiquitin-protein ligase SMURF1 [K04678; EC 2.3.2.26]
  RAP1A (101661777): ras-related protein Rap-1A [K04353]
  RAP1B (101659498): ras-related protein Rap-1b [K07836]
  101664314: ras-related protein Rap-1b-like [K07836]
  101641765: ras-related protein Rap-1b [K07836]
  RASIP1 (101645428): ras-interacting protein 1 [K26417]
  RADIL (101639539): ras-associating and dilute domain-containing protein isoform X2 [K26418]
  ARHGAP29 (101652049): rho GTPase-activating protein 29 [K20644]
  ROCK1 (101642345): rho-associated protein kinase 1 isoform X1 [K04514; EC 2.7.11.39]
  ROCK2 (101646611): rho-associated protein kinase 2 isoform X1 [K17388; EC 2.7.11.39]
  MYL2 (101663637): myosin regulatory light chain 2, ventricular/cardiac muscle isoform isoform X1 [K10351]
  MYL5 (101650809): myosin light chain 5 [K12753]
  MYL7 (101642992): myosin regulatory light chain 2, atrial isoform [K12754]
  MYL9 (101664182): myosin regulatory light polypeptide 9 [K12755]
  MYL10 (101641625): myosin regulatory light chain 10 [K12756]
  101664547: myosin regulatory light chain 12B [K12757]
  101648460: myosin regulatory light chain 12B-like [K12757]
  101662723: myosin regulatory light chain 12B-like [K12757]
  101641066: myosin regulatory light chain 12B-like isoform X1 [K12757]
  101657522: myosin regulatory light chain 12B-like [K12757]
  MYL11 (101641841): myosin regulatory light chain 2, skeletal muscle isoform [K12758]

[Related pathways]
  MAPK signaling pathway; Cytokine-cytokine receptor interaction; Wnt signaling pathway; TGF-beta signaling pathway; Tight junction; Regulation of actin cytoskeleton
